UDP-N-acetyl-alpha-D-glucosamine biosynthesis in Limosilactobacillus albertensis

Class: Nucleotide-sugar biosynthesis. Proteins placed by automatic annotation (unreviewed entries).

Sub-pathway: UDP-N-acetyl-alpha-D-glucosamine from N-acetyl-alpha-D-glucosamine 1-phosphate
Step 1 of 1: UDP-N-acetylglucosamine diphosphorylase (EC 2.7.7.23); glucosamine-1-phosphate N-acetyltransferase (EC 2.3.1.157). Genes: glmU (H5S40_09715, A0A7W3TT56)
  N-acetyl-alpha-D-glucosamine 1-phosphate + UTP + H(+) = UDP-N-acetyl-alpha-D-glucosamine + diphosphate [RHEA:13509]
  alpha-D-glucosamine 1-phosphate + acetyl-CoA = N-acetyl-alpha-D-glucosamine 1-phosphate + CoA + H(+) [RHEA:13725]
